Novobiocin biosynthesis in Pectobacterium wasabiae (strain WPP163)
Subsystem of Path2Models BMID000000141064, a genome-scale metabolic model of Pectobacterium wasabiae (strain WPP163). It holds 2 reactions and 5 genes.
The model assigns no subsystems; reactions are grouped by the KEGG pathway of their KEGG reaction, so a group may be only a fragment of its pathway. Arrows are two-way because the pipeline did not curate directions.

reaction | equation | compartment | EC | gene rule | PMID
MNXR32524_i: L-tyrosine:2-oxoglutarate aminotransferase | 2-oxoglutarate + L-tyrosine zwitterion <=> 3-(4-hydroxyphenyl)pyruvate + L-glutamate | intracellular | 2.6.1.1, 2.6.1.5, 2.6.1.57, 2.6.1.9 | Pecwa_2055 or Pecwa_2010 or Pecwa_2352 or Pecwa_3642 | -
MNXR4402_i: Prephenate:NAD+ oxidoreductase(decarboxylating) | prephenate + NAD(+) <=> NADH(2-) + CO(2) + 3-(4-hydroxyphenyl)pyruvate | intracellular | 1.3.1.12, 1.3.1.43, 1.3.1.52 | Pecwa_1132 | -